XMP biosynthesis via de novo pathway in Fonsecaea nubica

Class: Purine metabolism. Proteins placed by automatic annotation (unreviewed entries).

Sub-pathway: XMP from IMP
Step 1 of 1: IMP dehydrogenase (EC 1.1.1.205). Genes: AYO20_05386 (A0A178D2M3)
  IMP + NAD(+) + H2O = XMP + NADH + H(+) [RHEA:11708]
